LPS O-antigen biosynthesis in Acinetobacter baumannii

Class: Bacterial outer membrane biogenesis. Proteins placed by automatic annotation (unreviewed entries).

Member: dTDP-4-dehydrorhamnose reductase (EC 1.1.1.133). Genes: rmlD (V5RBK0)
  dTDP-beta-L-rhamnose + NADP(+) = dTDP-4-dehydro-beta-L-rhamnose + NADPH + H(+) [RHEA:21796]
